A KEGG organism pathway
Organism: Candidatus Nitrosotenuis chungbukensis (Prokaryotes > Archaea > Nitrososphaerota > Nitrosotenuis)
Projected from a reference pathway through KEGG orthologs, so not all of it need apply to this organism.

Interactions and regulation (reference wiring, genes placed by orthology)
* Key: -> activation, -| inhibition, => induced expression, =| repressed expression, --- binding, -+- dissociation, ..> indirect effect, -/- lost interaction, ... state change.
* Orthophosphate is linked to the complex of pstA + QVH35_02020 [pstC] + pstS (relation type not given)
* Orthophosphoric monoester is linked to the complex of QVH35_00210 [phnC] + QVH35_00205 [phnE] + QVH35_00215 [phnD] (relation type not given)
* Alkanesulfonate is linked to the complex of QVH35_07235 [ssuB] + QVH35_07245 [ssuC] + QVH35_07230 [ssuA] (relation type not given)
* Lipoprotein is linked to the complex of QVH35_03865 [lolD] + QVH35_03860 [lolC_E_F] (relation type not given)
* Zinc cation is linked to the complex of QVH35_04275 [znuB] + QVH35_04260 [znuA] (relation type not given)

Genes
* QVH35_07230: ABC transporter substrate-binding protein [K15553]
* QVH35_07245: ABC transporter permease subunit [K15554]
* QVH35_07235: ABC transporter ATP-binding protein [K15555; EC 7.6.2.14]
* pstS (QVH35_01995): phosphate ABC transporter substrate-binding protein PstS [K02040]
* QVH35_02020: ABC transporter permease subunit [K02037]
* pstA (QVH35_02025): phosphate ABC transporter permease PstA [K02038]
* QVH35_00215: phosphate/phosphite/phosphonate ABC transporter substrate-binding protein [K02044]
* QVH35_00205: ABC transporter permease subunit [K02042]
* QVH35_00210: ATP-binding cassette domain-containing protein [K02041; EC 7.3.2.2]
* QVH35_04260: metal ABC transporter substrate-binding protein [K09815]
* QVH35_04275: metal ABC transporter permease [K09816]
* QVH35_03860: FtsX-like permease family protein [K09808]
* QVH35_03865: ABC transporter ATP-binding protein [K09810; EC 7.6.2.-]

The pathway described above: ABC transporters - Candidatus Nitrosotenuis chungbukensis
KEGG pathway nck02010
Class: Environmental Information Processing > Membrane transport
